L-isoleucine biosynthesis in Denitromonas halophila

Class: Amino-acid biosynthesis. Proteins placed by automatic annotation (unreviewed entries).

Sub-pathway: 2-oxobutanoate from L-threonine
Step 1 of 1: threonine ammonia-lyase (EC 4.3.1.19). Genes: ilvA (FHP91_19755, A0A557QES4)
  L-threonine = 2-oxobutanoate + NH4(+) [RHEA:22108]

Sub-pathway: L-isoleucine from 2-oxobutanoate
Step 1 of 4: acetolactate synthase (EC 2.2.1.6). Genes: ilvB (FHP91_06575, A0A557QYR9), ilvN (FHP91_06570, A0A557QZ04), ilvN (FHP91_05895, A0A557QZA2), FHP91_05900 (A0A557QZA4)
  2 pyruvate + H(+) = (2S)-2-acetolactate + CO2 [RHEA:25249]
Step 2 of 4: ketol-acid reductoisomerase (NADP(+)) (EC 1.1.1.86); ketol-acid reductoisomerase [NAD(P)(+)] (EC 1.1.1.383). Genes: ilvC (FHP91_05890, A0A557QZA7)
  (2R)-2,3-dihydroxy-3-methylbutanoate + NADP(+) = (2S)-2-acetolactate + NADPH + H(+) [RHEA:22068]
  (2R,3R)-2,3-dihydroxy-3-methylpentanoate + NADP(+) = (S)-2-ethyl-2-hydroxy-3-oxobutanoate + NADPH + H(+) [RHEA:13493]
Step 3 of 4: dihydroxy-acid dehydratase (EC 4.2.1.9). Genes: ilvD (FHP91_01090, A0A557R2F3)
  (2R,3R)-2,3-dihydroxy-3-methylpentanoate = (S)-3-methyl-2-oxopentanoate + H2O [RHEA:27694]
  (2R)-2,3-dihydroxy-3-methylbutanoate = 3-methyl-2-oxobutanoate + H2O [RHEA:24809]
Step 4 of 4: branched-chain-amino-acid transaminase (EC 2.6.1.42). Genes: ilvE (FHP91_01680, A0A557R2Q1)
  L-leucine + 2-oxoglutarate = 4-methyl-2-oxopentanoate + L-glutamate [RHEA:18321]
  L-isoleucine + 2-oxoglutarate = (S)-3-methyl-2-oxopentanoate + L-glutamate [RHEA:24801]
  L-valine + 2-oxoglutarate = 3-methyl-2-oxobutanoate + L-glutamate [RHEA:24813]
Step 4 of 4: branched-chain-amino-acid transaminase (EC 2.6.1.42). Genes: ilvE (FHP91_09620, A0A557RNU6)
  L-leucine + 2-oxoglutarate = 4-methyl-2-oxopentanoate + L-glutamate [RHEA:18321]
  L-valine + 2-oxoglutarate = 3-methyl-2-oxobutanoate + L-glutamate [RHEA:24813]
  L-isoleucine + 2-oxoglutarate = (S)-3-methyl-2-oxopentanoate + L-glutamate [RHEA:24801]
